Pathway: Carbon fixation in photosynthetic organisms - Streptomyces fradiae
KEGG pathway sfb00710
Organism: Streptomyces fradiae (Prokaryotes > Bacteria > Actinomycetota > Streptomyces)
The steps and any description are KEGG's general ones. This genome's genes are matched to them by orthology.
Only part of this genome's gene assignments is listed here.
Class: Metabolism > Energy metabolism

CAM (Crassulacean acid metabolism), dark (module M00168, complete in this genome)
Step 1: Phosphoenolpyruvate + CO2 => Oxaloacetate. Orthophosphate + Oxaloacetate <=> H2O + Phosphoenolpyruvate + CO2 (R00345, EC 4.1.1.31). Catalysed by phosphoenolpyruvate carboxylase: CP974_11880.
Step 2: Oxaloacetate => (S)-Malate. (S)-Malate + NAD+ <=> Oxaloacetate + NADH + H+ (R00342, EC 1.1.1.37). Catalysed by malate dehydrogenase: CP974_18985.

Reductive pentose phosphate cycle (Calvin cycle) (module M00165, partly present)
Step 1: CO2 + D-Ribulose 1,5-bisphosphate => 3-Phospho-D-glycerate. Reaction R00024.
Step 2: 3-Phospho-D-glycerate => 3-Phospho-D-glyceroyl phosphate. ATP + 3-Phospho-D-glycerate <=> ADP + 3-Phospho-D-glyceroyl phosphate (R01512, EC 2.7.2.3). Catalysed by phosphoglycerate kinase: pgk (CP974_06430).
Step 3: 3-Phospho-D-glyceroyl phosphate => D-Glyceraldehyde 3-phosphate. D-Glyceraldehyde 3-phosphate + Orthophosphate + NAD+ <=> 3-Phospho-D-glyceroyl phosphate + NADH + H+ (R01061, EC 1.2.1.12). Catalysed by glyceraldehyde 3-phosphate dehydrogenase (phosphorylating): CP974_01630, gap (CP974_06435).
Step 4: D-Glyceraldehyde 3-phosphate <=> Glycerone phosphate (R01015, EC 5.3.1.1). Catalysed by triosephosphate isomerase (TIM): CP974_06425.
Step 5: D-Glyceraldehyde 3-phosphate + Glycerone phosphate => D-Fructose 1,6-bisphosphate. D-Fructose 1,6-bisphosphate <=> Glycerone phosphate + D-Glyceraldehyde 3-phosphate (R01068, EC 4.1.2.13). Catalysed by fructose-bisphosphate aldolase, class II: CP974_13415, CP974_16025.
Step 6: D-Fructose 1,6-bisphosphate => D-Fructose 6-phosphate. D-Fructose 1,6-bisphosphate + H2O <=> D-Fructose 6-phosphate + Orthophosphate (R00762, EC 3.1.3.11). Catalysed by fructose-1,6-bisphosphatase II: glpX (CP974_20015).
Step 7: D-Fructose 6-phosphate + D-Glyceraldehyde 3-phosphate <=> D-Erythrose 4-phosphate + D-Xylulose 5-phosphate (R01067, EC 2.2.1.1). Catalysed by transketolase: CP974_06370, CP974_26420.
Step 8: D-Erythrose 4-phosphate + Glycerone phosphate => Sedoheptulose 1,7-bisphosphate. Sedoheptulose 1,7-bisphosphate <=> Glycerone phosphate + D-Erythrose 4-phosphate (R01829, EC 4.1.2.13). Catalysed by fructose-bisphosphate aldolase, class II: CP974_13415, CP974_16025.
Step 9: From the product of step 7: D-Erythrose 4-phosphate + D-Fructose 6-phosphate => Sedoheptulose 7-phosphate + D-Glyceraldehyde 3-phosphate. Sedoheptulose 7-phosphate + D-Glyceraldehyde 3-phosphate <=> D-Erythrose 4-phosphate + D-Fructose 6-phosphate (R08575, EC 2.2.1.2). Catalysed by transaldolase: tal (CP974_06375).
Step 10: From the product of step 8: Sedoheptulose 1,7-bisphosphate => Sedoheptulose 7-phosphate. Reaction R01845.
Step 11: Sedoheptulose 7-phosphate + D-Glyceraldehyde 3-phosphate <=> D-Ribose 5-phosphate + D-Xylulose 5-phosphate (R01641, EC 2.2.1.1). Catalysed by transketolase: CP974_06370, CP974_26420.
Step 12: D-Ribose 5-phosphate <=> D-Ribulose 5-phosphate (R01056, EC 5.3.1.6). Catalysed by ribose 5-phosphate isomerase B: CP974_09585.
Step 13: From the product of step 11: D-Xylulose 5-phosphate => D-Ribulose 5-phosphate. D-Ribulose 5-phosphate <=> D-Xylulose 5-phosphate (R01529, EC 5.1.3.1). Catalysed by ribulose-phosphate 3-epimerase: rpe (CP974_03755).
Step 14: D-Ribulose 5-phosphate => D-Ribulose 1,5-bisphosphate. Reaction R01523.

Further reactions
- Pyruvate => Phosphoenolpyruvate. ATP + Pyruvate + Orthophosphate <=> AMP + Phosphoenolpyruvate + Diphosphate (R00206, EC 2.7.9.1). Catalysed by pyruvate, orthophosphate dikinase: CP974_09005.

Modules complete in this genome
- CAM (Crassulacean acid metabolism), dark (M00168)
